Organism: Setaria italica
Source: MapMan bin assignment (PLAZA 5.0)

Subgroup 1 (10):
Seita.1G225000, Seita.1G253100, Seita.2G284200, Seita.3G073100, Seita.3G097900, Seita.4G072000, Seita.4G277900, Seita.5G143400, Seita.7G149800, Seita.7G183800

Subgroup 2 (11):
Seita.1G228800, Seita.1G301300, Seita.1G304900, Seita.1G308800, Seita.2G175000, Seita.2G423300, Seita.4G116600, Seita.4G122700, Seita.7G153500, Seita.9G119800, Seita.9G404500

GATA trancription families (31):
Seita.7G149200, Seita.3G397100, Seita.7G289600, Seita.1G034200, Seita.8G159000, Seita.1G103400, Seita.5G160900, Seita.3G142700, Seita.9G542200, Seita.4G234800, Seita.1G252900, Seita.9G103000, Seita.2G158000, Seita.8G062300, Seita.9G232500, Seita.5G470400, Seita.9G138400, Seita.7G267900, Seita.7G183600, Seita.9G326000, Seita.9G232400, Seita.5G254000, Seita.3G175200, Seita.4G243700, Seita.5G315100,
Seita.9G025200, Seita.7G289500, Seita.7G149400, Seita.3G134600, Seita.9G325200, Seita.1G358400

Subgroup 4 (9):
Seita.1G251700, Seita.9G490500, Seita.1G251600, Seita.9G154300, Seita.7G181400, Seita.3G388300, Seita.2G037900, Seita.2G361300, Seita.9G197300

Subgroup 5 (35):
Seita.9G033400, Seita.5G136300, Seita.9G167300, Seita.5G324400, Seita.9G525000, Seita.3G371900, Seita.3G064100, Seita.1G303300, Seita.9G206300, Seita.2G326900, Seita.9G452000, Seita.3G180700, Seita.5G392800, Seita.3G226700, Seita.1G022000, Seita.8G147600, Seita.5G266800, Seita.8G175900, Seita.9G079700, Seita.5G052700, Seita.3G327800, Seita.1G269700, Seita.9G178900, Seita.1G290700, Seita.9G259300,
Seita.7G332400, Seita.8G175700, Seita.4G124800, Seita.2G436800, Seita.9G364400, Seita.3G014900, Seita.8G175800, Seita.2G242400, Seita.6G192200, Seita.7G202300

MapMan bin: RNA biosynthesis > transcriptional regulation > C2C2 transcription factor superfamily
Identifier: 15.5.1
Parent bin: RNA biosynthesis > transcriptional regulation
Child terms with annotated genes: RNA biosynthesis > transcriptional regulation > C2C2 transcription factor superfamily > transcription factor (BBX-DBB) (10); RNA biosynthesis > transcriptional regulation > C2C2 transcription factor superfamily > transcription factor (BBX-CO) (11); RNA biosynthesis > transcriptional regulation > C2C2 transcription factor superfamily > GATA trancription factor families (31); RNA biosynthesis > transcriptional regulation > C2C2 transcription factor superfamily > transcription factor (YABBY) (9); RNA biosynthesis > transcriptional regulation > C2C2 transcription factor superfamily > transcription factor (DOF) (35)
